cholesterol biosynthesis (plants, early side-chain reductase) in Fistulifera solaris
Subsystem of phaeogem Fistulifera solaris, a genome-scale metabolic model of Fistulifera solaris. It holds 5 reactions and 16 genes.

1. Delta7-sterol 5-desaturase (1.14.21.6-RXN)
   lathosterol + 2 a ferrocytochrome b5 + dioxygen + 2 H+ => 7-dehydrocholesterol + 2 a ferricytochrome b5 + 2 H2O  (cytosol)
   Genes: (FisN_4Hh096 and FisN_4Lh096) or (FisN_14Lh114 and FisN_14Hh114) or (FisN_21Hh280 and FisN_21Lh280) or (FisN_24Hh016 and FisN_24Lh016)

2. 7-dehydrocholesterol reductase (RXN66-323)
   7-dehydrocholesterol + NADPH + H+ => cholesterol + NADP+  (cytosol)
   Genes: FisN_11Hh261 and FisN_11Lh261

3. sterol 14-demethylase (RXN-20438)
   4α,14α-dimethyl-cholesta-8-enol + 3 dioxygen + 3 a reduced [NADPH-hemoprotein reductase] => 4α-methyl-cholesta-8,14-dienol + formate + 4 H2O + 3 an oxidized [NADPH-hemoprotein reductase] + H+  (cytosol)
   Genes: FisN_17Lh280 and FisN_17Hh280

4. Delta14-sterol reductase (RXN-20439)
   H+ + 4α-methyl-cholesta-8,14-dienol + NADPH => 4α-methyl-5α-cholesta-8-en-3-ol + NADP+  (cytosol)
   Genes: (FisN_15Hu228) or (FisN_3Hh231 and FisN_3Lh231)

5. RXN-4286
   4α-methyl-5α-cholest-7-en-3β-ol <=> 4α-methyl-5α-cholesta-8-en-3-ol  (cytosol)
   Genes: FisN_22Lu018